Acyl-CoA synthetase pathway

Organism: Papaver somniferum
Source: Plant Reactome R-PSO-1119623

Inferred computationally, by protein orthology, from the curated rice pathway; names of forms and residue numbers follow that pathway's proteins.

Part of: Fatty acid and lipid metabolism

Steps:

Reaction 1: a fatty acid+coenzyme A+ATP->a fatty acyl CoA+diphosphate+AMP
a fatty acid + CoA-SH + ATP → FACoA + PPi + AMP
Takes place in: cytosol
Enzyme or catalyst: Long-chain-fatty-acid--CoA ligase., long-chain fatty acid-CoA ligase activity (EC 6.2.1.3)
Where:
  a fatty acid = fatty acid
  CoA-SH = coenzyme A(4-)
  FACoA = fatty acyl-CoA(4-)
  Long-chain-fatty-acid--CoA ligase. = any of LOC113356481, Homologues of Long-chain-fatty-acid--CoA ligase (LOC_OS05G25310.1)
  Homologues of Long-chain-fatty-acid--CoA ligase (LOC_OS05G25310.1) = any of LOC113281552, LOC113287153, LOC113348903, LOC113348459

Participating genes (5): LOC113281552, LOC113287153, LOC113348459, LOC113348903, LOC113356481